One subsystem of EMBL GEMs Pseudooceanicola nanhaiensis DSM 18065, a genome-scale metabolic model of Pseudooceanicola nanhaiensis DSM 18065: 5 reactions and 3 genes.
The model file names no subsystems; reactions are grouped by the subsystem or pathway that their identifiers have in BiGG, VMH, KEGG or MetaCyc, so a group may be only a fragment of its pathway.

1. 3-hydroxyacyl-CoA dehydratase (3-hydroxyisobutyryl-CoA) (mitochondria), EC 4.2.1.17
   H2O + 2-Methylprop-2-enoyl-CoA -> (S)-3-Hydroxyisobutyryl-CoA  (cytosol)

2. 2 Methylprop 2 enoyl CoA  2 Methylbut 2 enoyl CoA, EC 4.2.1.17
   H2O + Trans-2-Methylbut-2-enoyl-CoA <-> (S)-3-Hydroxy-2-methylbutyryl-CoA  (cytosol)
   Genes: Q344_RS0117225 or Q344_RS0121455

3. 3 hydroxyacyl CoA dehydrogenase  2 Methylacetoacetyl CoA, EC 1.1.1.35
   Nicotinamide adenine dinucleotide + (S)-3-Hydroxy-2-methylbutyryl-CoA <-> H+ + Nicotinamide adenine dinucleotide - reduced + 2-Methyl-3-acetoacetyl-CoA  (cytosol)

4. 2-Methylacetyl-CoA thiolase, EC 2.3.1.9
   Coenzyme A + 2-Methyl-3-acetoacetyl-CoA -> Acetyl-CoA + Propanoyl-CoA  (cytosol)
   Genes: Q344_RS0116585

5. 2-oxoisovalerate dehydrogenase (acylating; 3-methyl-2-oxopentanoate), EC 1.2.1.25
   (S)-3-Methyl-2-oxopentanoate + Coenzyme A + Nicotinamide adenine dinucleotide -> CO2 + Nicotinamide adenine dinucleotide - reduced + 2-Methylbutanoyl-CoA  (cytosol)

Genes: Q344_RS0117225, Q344_RS0121455, Q344_RS0116585

Subsystem: Valine, leucine and isoleucine degradation